Mapoly0035s0046 targets
Marchantia polymorpha, PlantRegMap

Family: NAC
Method: promoter scan with the factor's binding motif, no further support

Genes with the motif in their promoter (220):
Mapoly0001s0002, Mapoly0001s0104, Mapoly0001s0163, Mapoly0001s0212, Mapoly0001s0290, Mapoly0001s0410, Mapoly0001s0411, Mapoly0001s0466, Mapoly0001s0467, Mapoly0001s0527, Mapoly0001s0529, Mapoly0001s0546, Mapoly0002s0059, Mapoly0002s0300, Mapoly0002s0317, Mapoly0003s0078, Mapoly0003s0171, Mapoly0003s0263, Mapoly0003s0308, Mapoly0004s0208, Mapoly0005s0032, Mapoly0005s0042, Mapoly0005s0271, Mapoly0006s0128, Mapoly0006s0185,
Mapoly0006s0189, Mapoly0006s0198, Mapoly0006s0270, Mapoly0007s0170, Mapoly0008s0051, Mapoly0008s0111, Mapoly0008s0139, Mapoly0008s0156, Mapoly0008s0178, Mapoly0008s0185, Mapoly0009s0016, Mapoly0009s0074, Mapoly0009s0145, Mapoly0009s0153, Mapoly0009s0155, Mapoly0010s0098, Mapoly0010s0148, Mapoly0010s0217, Mapoly0011s0040, Mapoly0011s0116, Mapoly0011s0117, Mapoly0012s0001, Mapoly0013s0053, Mapoly0013s0060, Mapoly0013s0098,
Mapoly0013s0133, Mapoly0013s0170, Mapoly0014s0095, Mapoly0014s0103, Mapoly0015s0052, Mapoly0015s0144, Mapoly0016s0024, Mapoly0016s0131, Mapoly0020s0117, Mapoly0020s0147, Mapoly0021s0059, Mapoly0022s0179, Mapoly0023s0073, Mapoly0023s0163, Mapoly0024s0012, Mapoly0025s0067, Mapoly0025s0104, Mapoly0026s0055, Mapoly0026s0147, Mapoly0027s0073, Mapoly0027s0181, Mapoly0028s0115, Mapoly0029s0071, Mapoly0030s0115, Mapoly0030s0131,
Mapoly0031s0141, Mapoly0032s0026, Mapoly0033s0019, Mapoly0033s0146, Mapoly0034s0109, Mapoly0036s0081, Mapoly0036s0109, Mapoly0037s0094, Mapoly0038s0057, Mapoly0041s0036, Mapoly0042s0001, Mapoly0042s0081, Mapoly0043s0063, Mapoly0043s0072, Mapoly0043s0108, Mapoly0043s0116, Mapoly0043s0122, Mapoly0044s0068, Mapoly0044s0097, Mapoly0044s0104, Mapoly0044s0109, Mapoly0045s0004, Mapoly0045s0127, Mapoly0045s0136, Mapoly0046s0021,
Mapoly0046s0068, Mapoly0048s0020, Mapoly0048s0029, Mapoly0048s0043, Mapoly0048s0044, Mapoly0048s0087, Mapoly0049s0100, Mapoly0049s0122, Mapoly0050s0106, Mapoly0051s0075, Mapoly0052s0034, Mapoly0053s0032, Mapoly0055s0001, Mapoly0055s0004, Mapoly0055s0045, Mapoly0055s0127, Mapoly0057s0002, Mapoly0057s0020, Mapoly0057s0023, Mapoly0058s0118, Mapoly0059s0051, Mapoly0060s0038, Mapoly0062s0115, Mapoly0064s0019, Mapoly0065s0024,
Mapoly0066s0022, Mapoly0066s0061, Mapoly0067s0039, Mapoly0068s0015, Mapoly0069s0014, Mapoly0069s0032, Mapoly0070s0031, Mapoly0071s0026, Mapoly0071s0028, Mapoly0071s0099, Mapoly0073s0034, Mapoly0073s0077, Mapoly0074s0072, Mapoly0075s0001, Mapoly0075s0043, Mapoly0075s0060, Mapoly0075s0088, Mapoly0076s0026, Mapoly0077s0032, Mapoly0077s0036, Mapoly0077s0042, Mapoly0077s0046, Mapoly0079s0069, Mapoly0080s0088, Mapoly0080s0089,
Mapoly0081s0050, Mapoly0082s0022, Mapoly0086s0030, Mapoly0086s0073, Mapoly0089s0038, Mapoly0089s0045, Mapoly0090s0072, Mapoly0091s0010, Mapoly0091s0028, Mapoly0091s0086, Mapoly0092s0026, Mapoly0092s0060, Mapoly0092s0080, Mapoly0093s0044, Mapoly0093s0045, Mapoly0095s0061, Mapoly0096s0047, Mapoly0100s0041, Mapoly0100s0042, Mapoly0101s0065, Mapoly0103s0029, Mapoly0104s0032, Mapoly0104s0038, Mapoly0105s0044, Mapoly0105s0049,
Mapoly0107s0006, Mapoly0108s0020, Mapoly0108s0029, Mapoly0109s0034, Mapoly0113s0011, Mapoly0113s0015, Mapoly0113s0026, Mapoly0114s0038, Mapoly0121s0023, Mapoly0122s0032, Mapoly0124s0018, Mapoly0129s0034, Mapoly0135s0006, Mapoly0136s0016, Mapoly0141s0022, Mapoly0146s0012, Mapoly0154s0010, Mapoly0154s0038, Mapoly0155s0021, Mapoly0159s0010, Mapoly0164s0014, Mapoly0166s0002, Mapoly0167s0028, Mapoly0171s0026, Mapoly0176s0007,
Mapoly0178s0019, Mapoly0180s0026, Mapoly0180s0030, Mapoly0181s0010, Mapoly0186s0020, Mapoly0187s0007, Mapoly0187s0018, Mapoly0189s0013, Mapoly0192s0009, Mapoly0197s0020, Mapoly0204s0002, Mapoly0213s0006, Mapoly0228s0003, Mapoly0248s0003, Mapoly0377s0002, Mapoly0932s0001, Mapoly1647s0001, Mapoly1745s0001, Mapoly1920s0001, MapolyY_B0018
